Protein lipoylation via endogenous pathway in Alloyangia pacifica

Class: Protein modification. Proteins placed by automatic annotation (unreviewed entries).

Sub-pathway: protein N(6)-(lipoyl)lysine from octanoyl-[acyl-carrier-protein]
Step 1 of 2: lipoyl(octanoyl) transferase (EC 2.3.1.181). Genes: lipB (SAMN04488050_11210, A0A1I6VM66)
  octanoyl-[ACP] + L-lysyl-[protein] = N(6)-octanoyl-L-lysyl-[protein] + holo-[ACP] + H(+) [RHEA:17665]
Step 2 of 2: lipoyl synthase (EC 2.8.1.8). Genes: lipA (SAMN04488050_101855, A0A1I6PZC1)
  [[Fe-S] cluster scaffold protein carrying a second [4Fe-4S](2+) cluster] + N(6)-octanoyl-L-lysyl-[protein] + 2 oxidized [2Fe-2S]-[ferredoxin] + 2 S-adenosyl-L-methionine + 4 H(+) = [[Fe-S] cluster scaffold protein] + N(6)-[(R)-dihydrolipoyl]-L-lysyl-[protein] + 4 Fe(3+) + 2 hydrogen sulfide + 2 5'-deoxyadenosine + 2 L-methionine + 2 reduced [2Fe-2S]-[ferredoxin] [RHEA:16585]
